A KEGG organism pathway
Organism: Achromobacter denitrificans (Prokaryotes > Bacteria > Betaproteobacteria > Achromobacter)
Derived from the reference map by orthology, which does not show that the pathway is active here.

## Reactions
3-Hydroxy-3-(4-methylpent-3-en-1-yl)glutaryl-CoA => 7-Methyl-3-oxo-6-octenoyl-CoA. 3-Hydroxy-3-(4-methylpent-3-en-1-yl)glutaryl-CoA <=> 7-Methyl-3-oxo-6-octenoyl-CoA + Acetate (R08090, EC 4.1.3.4). Catalysed by hydroxymethylglutaryl-CoA lyase: APT56_06000, APT56_22085, APT56_25205, APT56_26530.
7-Methyl-3-oxo-6-octenoyl-CoA => 5-Methylhex-4-enoyl-CoA. 7-Methyl-3-oxo-6-octenoyl-CoA + CoA <=> 5-Methylhex-4-enoyl-CoA + Acetyl-CoA (R08091, EC 2.3.1.16). Catalysed by acetyl-CoA acyltransferase: APT56_16320, APT56_17610, APT56_20030, APT56_26300.
(2E)-5-Methylhexa-2,4-dienoyl-CoA => 3-Hydroxy-5-methylhex-4-enoyl-CoA. (2E)-5-Methylhexa-2,4-dienoyl-CoA + H2O <=> 3-Hydroxy-5-methylhex-4-enoyl-CoA (R08093, EC 4.2.1.17). Catalysed by enoyl-CoA hydratase: APT56_02135; 3-hydroxyacyl-CoA dehydrogenase / enoyl-CoA hydratase / 3-hydroxybutyryl-CoA epimerase: APT56_20015.
3-Hydroxy-5-methylhex-4-enoyl-CoA => 5-Methyl-3-oxo-4-hexenoyl-CoA. 3-Hydroxy-5-methylhex-4-enoyl-CoA + NAD+ <=> 5-Methyl-3-oxo-4-hexenoyl-CoA + NADH + H+ (R08094, EC 1.1.1.35). Catalysed by 3-hydroxyacyl-CoA dehydrogenase / enoyl-CoA hydratase / 3-hydroxybutyryl-CoA epimerase: APT56_20015.
5-Methyl-3-oxo-4-hexenoyl-CoA => 3-Methylcrotonyl-CoA. 5-Methyl-3-oxo-4-hexenoyl-CoA + CoA <=> 3-Methylcrotonyl-CoA + Acetyl-CoA (R08095, EC 2.3.1.16). Catalysed by acetyl-CoA acyltransferase: APT56_16320, APT56_17610, APT56_20030, APT56_26300.
cis-2-Methyl-5-isopropylhexa-2,5-dienoyl-CoA => 3-Hydroxy-2,6-dimethyl-5-methylene-heptanoyl-CoA. cis-2-Methyl-5-isopropylhexa-2,5-dienoyl-CoA + H2O <=> 3-Hydroxy-2,6-dimethyl-5-methylene-heptanoyl-CoA (R06411, EC 4.2.1.17). Catalysed by enoyl-CoA hydratase: APT56_02135; 3-hydroxyacyl-CoA dehydrogenase / enoyl-CoA hydratase / 3-hydroxybutyryl-CoA epimerase: APT56_20015.
trans-2-Methyl-5-isopropylhexa-2,5-dienoyl-CoA => 3-Hydroxy-2,6-dimethyl-5-methylene-heptanoyl-CoA. trans-2-Methyl-5-isopropylhexa-2,5-dienoyl-CoA + H2O <=> 3-Hydroxy-2,6-dimethyl-5-methylene-heptanoyl-CoA (R06412, EC 4.2.1.17). Catalysed by enoyl-CoA hydratase: APT56_02135; 3-hydroxyacyl-CoA dehydrogenase / enoyl-CoA hydratase / 3-hydroxybutyryl-CoA epimerase: APT56_20015.
Links (R)-(+)-Citronellal and Citronellate. (R)-(+)-Citronellal + NAD+ + H2O <=> Citronellate + NADH + H+ (R08087, EC 1.2.1.-). Catalysed by citronellol/citronellal dehydrogenase: APT56_10840.
Links (S)-(-)-Citronellal and Citronellate. (S)-(-)-Citronellal + NAD+ + H2O <=> Citronellate + NADH + H+ (R08096, EC 1.2.1.-). Catalysed by citronellol/citronellal dehydrogenase: APT56_10840.
Links beta-Citronellol and (R)-(+)-Citronellal. beta-Citronellol + NAD+ <=> (R)-(+)-Citronellal + NADH + H+ (R10125, EC 1.1.1.-). Catalysed by citronellol/citronellal dehydrogenase: APT56_10840.
Links (-)-Citronellol and (S)-(-)-Citronellal. (-)-Citronellol + NAD+ <=> (S)-(-)-Citronellal + NADH + H+ (R10126, EC 1.1.1.-). Catalysed by citronellol/citronellal dehydrogenase: APT56_10840.

Name of this pathway: Pinene, camphor and geraniol degradation - Achromobacter denitrificans
KEGG pathway adt00907
Class: Metabolism > Metabolism of terpenoids and polyketides
